Cysteine biosynthesis in Dermatobacter hominis Kera-3

Genome GCF_020715685.1 (Actinomycetota); 6 of 8 orthologous groups present.

- CysN, Sulfate adenylyltransferase large subunit (COG2895; EC 2.7.7.4): LH044_RS05185 (WP_227758733.1, 417 aa)
  sulfate + ATP + H(+) = adenosine 5'-phosphosulfate + diphosphate
- CysC, Adenylylsulfate kinase (COG0529; EC 2.7.1.25): LH044_RS05180 (WP_227758732.1, 209 aa)
  adenosine 5'-phosphosulfate + ATP = 3'-phosphoadenylyl sulfate + ADP + H(+)
- CysH, Phosphoadenylyl sulfate (PAPS) reductase (COG0175; EC 1.8.4.8): LH044_RS05190 (WP_227758734.1, 302 aa), LH044_RS20780 (WP_227757551.1, 242 aa)
  [thioredoxin]-disulfide + sulfite + adenosine 3',5'-bisphosphate + 2 H(+) = [thioredoxin]-dithiol + 3'-phosphoadenylyl sulfate
- CysI, Sulfite reductase beta subunit (hemoprotein) (COG0155; EC 1.8.1.2): LH044_RS20785 (WP_227757552.1, 602 aa)
  hydrogen sulfide + 3 NADP(+) + 3 H2O = sulfite + 3 NADPH + 4 H(+)
- CysE, Serine acetyltransferase (COG1045; EC 2.3.1.30): LH044_RS00105 (WP_227757763.1, 166 aa)
  L-serine + acetyl-CoA = O-acetyl-L-serine + CoA
- CysK, Cysteine synthase (COG0031; EC 2.5.1.47): LH044_RS20245 (WP_227757452.1, 315 aa)
  O-acetyl-L-serine + hydrogen sulfide = L-cysteine + acetate
Not found in this genome: MET3 (COG2046), CysJ (COG0369)
